Organism: Cucumis melo

Inferred computationally, by protein orthology, from the curated rice pathway; names of forms and residue numbers follow that pathway's proteins.

Steps:

Step 1. Aromatic-L-amino-acid decarboxylase
Reaction: L-Trp -> CO2 + tryptamine
Location: cytosol
Catalyst: Tryptophan decarboxylase, aromatic-L-amino-acid decarboxylase activity (EC 4.1.1.28)
Where:
  L-Trp = L-tryptophan zwitterion
  Tryptophan decarboxylase = any of LOC103487999, MELO3C012835.2
Leads on, in another pathway, to: Strictosidine synthase; tryptamine+H2O+O2->ammonia+indole acetaldehyde+H2O2; tryptamine+O2+NADPH->N-hydroxyl-tryptamine+H2O+NADP+

Participating genes (2): LOC103487999, MELO3C012835.2

These steps make up the pathway: Hydroxycinnamic acid serotonin amides biosynthesis
Plant Reactome R-CML-1119344; GO: obsolete serotonin biosynthetic process from L-tryptophan (GO:0006587)

Part of: Secondary metabolism